kauralexin biosynthesis

Organism: Zea mays Ms71
Source: MaizeGDB_E2P2_Ms71 E2P2 pathway table (computationally predicted pathway/genome database)
The source copy stores no step order; order and directions below are inferred from shared metabolites.

Identifier: PWY-6887
Pathway class: Diterpenoid Biosynthesis; Terpenoid Phytoalexin Biosynthesis
Sub-pathways: ent-kaurene biosynthesis I
Expected taxonomic range: Embryophyta
Expected taxonomic range: Embryophyta
References: PMID 16660976, 21402917, 17141283

Summary (from the reference record of this pathway):
General Background Kauralexins are a class of ent-kaurene-related diterpenoid defense compounds found in maize. They are produced in response to a variety of biotic threats, including the larvae of the European corn borer Ostrinia nubilalis and fungi such as Rhizopus microsporus and Fusarium graminearum. Jasmonic acid and ethylene can also work synergistically to promote kauralexin production. Kauralexins can also be detected in the scutella of 19 diverse maize inbred lines suggesting that these compounds are broadly or universally expressed among all maize varieties [PMID 21402917]. Importantly, at low concentrations, kauralexin A3 and kauralexin B3 reduce the growth of R. microsporus and C.graminicola. In addition, in choice and nonchoice assays Ostrinia nubilalis consume less tissue treated with these compounds than untreated control tissue, indicating that kauralexins also have anti-feedant properties [PMID 21402917]. About This Pathway Although many of the compounds in this pathway have been identified experimentally, notably kauralexin A1, A2, A3, and B1, B2, and B3 [PMID 21402917] the overall pathway scheme is proposed largely based on the sequence of enzymatic activities observed in other terpenoid biosynthetic routes, such as juvenile hormone III biosynthesis I. Several lines of evidence suggest that kauralexin production depends on the activity of An2, including the increased level of An2 transcripts that accumulate prior to kauralexin accumulation [PMID 21402917]. Tranformation of ent-CPP to ent-kaurene and ent-isokaurene likely requires the activity two different synthases. In rice, these labdane-related diterpene cyclases show show quite stringent specificity. For example, OsKS1 (kaurane synthase 1) produces ent-kaurene whereas OsKSL5/6 (kaurane-synthase-like 5/6) appears to primarily catalyze the formation of ent-isokaurene [PMID 17141283]. Maize may have similarly stereospecific kaurene synthases. The remainder of the reactions in the pathway are likely catalyzed by one or more cytochrome p450 enzymes and the predicted NADPH cofactors and oxygen inputs have been included on that basis. It is likely that these p450 enzymes would catalyze the formation of an alcohol and then its conversion to an aldehyde and finally a carboxylic acid to give rise to kauralexin A1 and kauralexin B1. The same series of reactions would likely be repeated on a different carbon atom to produce first two alcohols (not shown) followed by aldehydes kauralexin A3 and kauralexin B3 and finally the dicarboxylates kauralexin A2 and kauralexin B2. This series of reactions has been observed for several other p450 enzymes that act in plant secondary metabolism, such as those that participate in costunolide biosynthesis and gibberellin metabolism [PMID 12127586, 20351109, 11722763]. Identification of all of the unknown enzymes and the intermediate compounds that participate in kauralexin biosynthesis will lead to a better understanding of this overall pathway and its role in maize defense against fungi, herbivory, and other biotic threats.

Reaction steps:
1. geranylgeranyl diphosphate => (-)-ent-copalyl diphosphate (EC 5.5.1.13; 5.5.1.13-RXN)
   enzyme: ent-copalyl diphosphate synthase, encoded by Zm00035ab021650, Zm00035ab049710, Zm00035ab172220, Zm00035ab172260, Zm00035ab172300, Zm00035ab172350, Zm00035ab172370, Zm00035ab172380, Zm00035ab172390, Zm00035ab172400, Zm00035ab172420, Zm00035ab172460, Zm00035ab172470, Zm00035ab460610, Zm00035ab460630
2. (-)-ent-copalyl diphosphate => diphosphate + ent-kaurene (EC 4.2.3.19; 4.2.3.19-RXN)
   enzyme: ent-kaurene synthase, encoded by Zm00035ab072760, Zm00035ab181350, Zm00035ab431440
3. ent-kaurene + H+ + NADPH + dioxygen => kauralexin A1 + H2O + NADP+ (EC 1.14.13.-; RXN-12599)
   no enzyme is linked to this step in the database
4. kauralexin A1 + dioxygen => kauralexin A3 + H2O (EC 1.13.12.-; RXN-12597)
   no enzyme is linked to this step in the database
5. kauralexin A3 + NADPH + dioxygen => NADP+ + H2O + kauralexin A2 (EC 1.14.13.-; RXN-12598)
   no enzyme is linked to this step in the database
6. (-)-ent-copalyl diphosphate => diphosphate + ent-isokaurene (EC 4.2.3.103; RXN-12593)
   no enzyme is linked to this step in the database
   follows step 1
7. ent-isokaurene + H+ + NADPH + dioxygen => kauralexin B1 + H2O + NADP+ (EC 1.14.13.-; RXN-12602)
   no enzyme is linked to this step in the database
8. kauralexin B1 + dioxygen => kauralexin B3 + H2O (EC 1.13.12.-; RXN-12600)
   no enzyme is linked to this step in the database
9. kauralexin B3 + NADPH + dioxygen => NADP+ + H2O + kauralexin B2 (EC 1.14.13.-; RXN-12601)
   no enzyme is linked to this step in the database

Genes (18): Zm00035ab021650, Zm00035ab049710, Zm00035ab172220, Zm00035ab172260, Zm00035ab172300, Zm00035ab172350, Zm00035ab172370, Zm00035ab172380, Zm00035ab172390, Zm00035ab172400, Zm00035ab172420, Zm00035ab172460, Zm00035ab172470, Zm00035ab460610, Zm00035ab460630, Zm00035ab072760, Zm00035ab181350, Zm00035ab431440
